Pathway: DNA replication - Peptostreptococcus anaerobius
KEGG pathway panb03030
Organism: Peptostreptococcus anaerobius (Prokaryotes > Bacteria > Clostridia > Peptostreptococcus)
Derived from the reference map by orthology, which does not show that the pathway is active here.
Only part of this genome's gene assignments is listed here.
Class: Genetic Information Processing > Replication and repair

Genes
* ligA (M1L67_02305): DNA ligase (NAD+) [K01972; EC 6.5.1.2]
* dnaB (M1L67_09765): replicative DNA helicase [K02314; EC 5.6.2.3]
* dnaG (M1L67_04415): DNA primase [K02316; EC 2.7.7.101]
* polA (M1L67_02910): DNA polymerase I [K02335; EC 2.7.7.7]
* dnaN (M1L67_00010): DNA polymerase III subunit beta [K02338; EC 2.7.7.7]
* dnaX (M1L67_00200): DNA polymerase III subunit gamma/tau [K02343; EC 2.7.7.7]
* ssb (M1L67_09895): single-strand DNA-binding protein [K03111]
